A KEGG organism pathway
Organism: Dickeya fangzhongdai DSM 101947 (Prokaryotes > Bacteria > Enterobacteria > Dickeya)
Derived from the reference map by orthology, which does not show that the pathway is active here.

[Reactions]
  7-Methyl-3-oxo-6-octenoyl-CoA => 5-Methylhex-4-enoyl-CoA. 7-Methyl-3-oxo-6-octenoyl-CoA + CoA <=> 5-Methylhex-4-enoyl-CoA + Acetyl-CoA (R08091, EC 2.3.1.16). Catalysed by acetyl-CoA acyltransferase: CVE23_01055, CVE23_15010.
  (2E)-5-Methylhexa-2,4-dienoyl-CoA => 3-Hydroxy-5-methylhex-4-enoyl-CoA. (2E)-5-Methylhexa-2,4-dienoyl-CoA + H2O <=> 3-Hydroxy-5-methylhex-4-enoyl-CoA (R08093, EC 4.2.1.17). Catalysed by 3-hydroxyacyl-CoA dehydrogenase / enoyl-CoA hydratase / 3-hydroxybutyryl-CoA epimerase: CVE23_15005; 3-hydroxyacyl-CoA dehydrogenase / enoyl-CoA hydratase / 3-hydroxybutyryl-CoA epimerase / enoyl-CoA isomerase: CVE23_01060.
  3-Hydroxy-5-methylhex-4-enoyl-CoA => 5-Methyl-3-oxo-4-hexenoyl-CoA. 3-Hydroxy-5-methylhex-4-enoyl-CoA + NAD+ <=> 5-Methyl-3-oxo-4-hexenoyl-CoA + NADH + H+ (R08094, EC 1.1.1.35). Catalysed by 3-hydroxyacyl-CoA dehydrogenase / enoyl-CoA hydratase / 3-hydroxybutyryl-CoA epimerase: CVE23_15005; 3-hydroxyacyl-CoA dehydrogenase / enoyl-CoA hydratase / 3-hydroxybutyryl-CoA epimerase / enoyl-CoA isomerase: CVE23_01060.
  5-Methyl-3-oxo-4-hexenoyl-CoA => 3-Methylcrotonyl-CoA. 5-Methyl-3-oxo-4-hexenoyl-CoA + CoA <=> 3-Methylcrotonyl-CoA + Acetyl-CoA (R08095, EC 2.3.1.16). Catalysed by acetyl-CoA acyltransferase: CVE23_01055, CVE23_15010.
  cis-2-Methyl-5-isopropylhexa-2,5-dienoyl-CoA => 3-Hydroxy-2,6-dimethyl-5-methylene-heptanoyl-CoA. cis-2-Methyl-5-isopropylhexa-2,5-dienoyl-CoA + H2O <=> 3-Hydroxy-2,6-dimethyl-5-methylene-heptanoyl-CoA (R06411, EC 4.2.1.17). Catalysed by 3-hydroxyacyl-CoA dehydrogenase / enoyl-CoA hydratase / 3-hydroxybutyryl-CoA epimerase: CVE23_15005; 3-hydroxyacyl-CoA dehydrogenase / enoyl-CoA hydratase / 3-hydroxybutyryl-CoA epimerase / enoyl-CoA isomerase: CVE23_01060.
  trans-2-Methyl-5-isopropylhexa-2,5-dienoyl-CoA => 3-Hydroxy-2,6-dimethyl-5-methylene-heptanoyl-CoA. trans-2-Methyl-5-isopropylhexa-2,5-dienoyl-CoA + H2O <=> 3-Hydroxy-2,6-dimethyl-5-methylene-heptanoyl-CoA (R06412, EC 4.2.1.17). Catalysed by 3-hydroxyacyl-CoA dehydrogenase / enoyl-CoA hydratase / 3-hydroxybutyryl-CoA epimerase: CVE23_15005; 3-hydroxyacyl-CoA dehydrogenase / enoyl-CoA hydratase / 3-hydroxybutyryl-CoA epimerase / enoyl-CoA isomerase: CVE23_01060.

Name of this pathway: Pinene, camphor and geraniol degradation - Dickeya fangzhongdai DSM 101947
KEGG pathway dfn00907
Class: Metabolism > Metabolism of terpenoids and polyketides
